One subsystem of KBase model GCF_000300255.2, a genome-scale metabolic model of Candidatus Methanomethylophilus alvi Mx1201: 6 reactions and 7 genes.
The model file names no subsystems; reactions are grouped by the subsystem or pathway that their identifiers have in BiGG, VMH, KEGG or MetaCyc, so a group may be only a fragment of its pathway.

- Glyceraldehyde3-phosphate + Sedoheptulose7-phosphate <-> D-fructose-6-phosphate + D-Erythrose4-phosphate in the cytosol. sedoheptulose-7-phosphate:D-glyceraldehyde-3-phosphate glyceronetransferase (EC 2.2.1.2), encoded by fsa.
- Glyceraldehyde3-phosphate + Sedoheptulose7-phosphate <-> ribose-5-phosphate + D-Xylulose5-phosphate in the cytosol. Sedoheptulose-7-phosphate:D-glyceraldehyde-3-phosphate glycolaldehyde transferase (EC 2.2.1.1), encoded by MMALV_RS00880 or MMALV_RS00875.
- ribose-5-phosphate <-> D-Ribulose5-phosphate in the cytosol. D-ribose-5-phosphate aldose-ketose-isomerase (EC 5.3.1.6), encoded by rpiA and rpiA.
- D-Ribulose5-phosphate <-> D-Xylulose5-phosphate in the cytosol. D-Ribulose-5-phosphate 3-epimerase (EC 5.1.3.1), encoded by rpe.
- Formaldehyde + D-Ribulose5-phosphate <-> D-arabino-6-Phospho-hex-3-ulose in the cytosol. D-arabino-hex-3-ulose-6-phosphate formaldehyde-lyase (D-ribulose-5-phosphate-forming) (EC 4.1.2.43), encoded by hxlA.
- ATP + ribose-5-phosphate <-> AMP + H+ + PRPP in the cytosol. ATP:D-ribose-5-phosphate diphosphotransferase (EC 2.7.6.1), encoded by MMALV_RS00680.

Subsystem: Pentose phosphate pathway